Thymidylate biosynthesis in Modestobacter marinus BC501

Genome GCF_000306785.1 (Actinomycetota); 5 of 7 orthologous groups present.

- Dcd, dCTP deaminase (COG0717; EC 3.5.4.13): MODMU_RS24600 (WP_014743118.1, 202 aa)
  dCTP + H2O + H(+) = dUTP + NH4(+)
- Dut, dUTP pyrophosphatase (dUTPase) (COG0756; EC 3.6.1.23): MODMU_RS18560 (WP_014741906.1, 174 aa)
  dUTP + H2O = dUMP + diphosphate + H(+)
- ThyA, Thymidylate synthase (COG0207; EC 2.1.1.45): MODMU_RS20515 (WP_014742302.1, 273 aa)
  dUMP + (6R)-5,10-methylene-5,6,7,8-tetrahydrofolate = 7,8-dihydrofolate + dTMP
- ThyX, Thymidylate synthase, FAD-dependent (COG1351; EC 2.1.1.148): MODMU_RS20520 (WP_014742303.1, 250 aa)
  dUMP + (6R)-5,10-methylene-5,6,7,8-tetrahydrofolate + NADPH + H(+) = dTMP + (6S)-5,6,7,8-tetrahydrofolate + NADP(+)
- Tmk, Thymidylate kinase (COG0125; EC 2.7.4.9): MODMU_RS03340 (WP_014738754.1, 827 aa)
  dTMP + ATP = dTDP + ADP
Not found in this genome: NrdD (COG1328), Dut2 (COG4508)
